L-tryptophan degradation V (side chain pathway) in Candidatus Gallimonas intestinigallinarum
Subsystem of SRR22360831_bin.6 (ParkinsonLab/Chicken_microbiome), a genome-scale metabolic model of Candidatus Gallimonas intestinigallinarum. It holds 17 reactions and 3 genes.

1. Ethanol:NAD+ oxidoreductase, EC 1.1.1.1
   NAD + Ethanol ⇌ H+ + NADH + Acetaldehyde  (cytosol)
   Genes: k141_96512_1487_348

2. Glycerol:NAD+ oxidoreductase, EC 1.1.1.21, 1.1.1.139
   NAD + Glycerol ⇌ H+ + NADH + D-Glyceraldehyde  (cytosol)
   Genes: k141_111667_5526_4591 or k141_12864_665_1627 or k141_96512_1487_348

3. Retinol:NAD+ oxidoreductase, EC 1.1.1.1
   NAD + Retinol ⇌ H+ + NADH + Retinal  (cytosol)
   Genes: k141_96512_1487_348

4. Propane-1,3-diol:NAD+ 1-oxidoreductase, EC 1.1.1.202
   H+ + NADH + Propanal ⇌ NAD + Optal  (cytosol)
   Genes: k141_96512_1487_348

5. Phenylethylalcohol:NAD+ oxidoreductase, EC 1.1.1.1
   NAD + 2-phenylethanol ⇌ H+ + NADH + alpha-Tolualdehyde  (cytosol)
   Genes: k141_96512_1487_348

6. 4-Hydroxyphenylethanol:NAD+ oxidoreductase, EC 1.1.1.1
   NAD + Tyrosol ⇌ H+ + NADH + 4-Hydroxyphenylacetaldehyde  (cytosol)
   Genes: k141_96512_1487_348

7. rxn03282, EC 1.1.1.1
   NAD + 5beta-Cholestane-3alpha,7alpha,26-triol ⇌ H+ + NADH + 3alpha,7alpha-Dihydroxy-5beta-cholestan-26-al  (cytosol)
   Genes: k141_96512_1487_348

8. 3,4-Dihydroxyphenylethyleneglycol:NAD+ oxidoreductase, EC 1.1.1.1
   NAD + 3,4-Dihydroxyphenylethyleneglycol ⇌ H+ + NADH + 3,4-Dihydroxymandelaldehyde  (cytosol)
   Genes: k141_96512_1487_348

9. 3-Methylbutanol:NAD(P) oxidoreductase, EC 1.1.1.1
   NAD + Isoamyl alcohol ⇌ H+ + NADH + 3-Methylbutanal  (cytosol)
   Genes: k141_96512_1487_348

10. 1-hydroxymethylnaphthalene:NAD+ oxidoreductase, EC 1.1.1.1
   NAD + 1-Naphthalenemethanol ⇌ H+ + NADH + 1-Naphthaldehyde  (cytosol)
   Genes: k141_96512_1487_348

11. (2-naphthyl)methanol:NAD+ oxidoreductase, EC 1.1.1.1
   NAD + (2-Naphthyl)methanol ⇌ H+ + NADH + 2-Naphthaldehyde  (cytosol)
   Genes: k141_96512_1487_348

12. Trichloroethanol:NAD+ oxidoreductase, EC 1.1.1.1
   H+ + NADH + Chloral hydrate → H2O + NAD + Trichloroethanol  (cytosol)
   Genes: k141_96512_1487_348

13. alcophosphamide:NAD+ oxidoreductase, EC 1.1.1.1
   H+ + NADH + Aldophosphamide ⇌ NAD + Alcophosphamide  (cytosol)
   Genes: k141_96512_1487_348

14. 2-phenyl-1,3-propanediol monocarbamate:NAD+ oxidoreductase, EC 1.1.1.1
   NAD + 2-Phenyl-1,3-propanediol monocarbamate ⇌ H+ + NADH + 3-Carbamoyl-2-phenylpropionaldehyde  (cytosol)
   Genes: k141_96512_1487_348

15. 4-hydroxy-5-phenyltetrahydro-1,3-oxazin-2-one:NAD+ oxidoreductase, EC 1.1.1.1
   NAD + 4-Hydroxy-5-phenyltetrahydro-1,3-oxazin-2-one ⇌ H+ + NADH + 5-Phenyl-1,3-oxazinane-2,4-dione  (cytosol)
   Genes: k141_96512_1487_348

16. trans-3-Chloro-2-propene-1-ol:NAD+ oxidoreductase, EC 1.1.1.1
   NAD + trans-3-Chloro-2-propene-1-ol ⇌ H+ + NADH + 3-Chloroallyl aldehyde  (cytosol)
   Genes: k141_96512_1487_348

17. cis-3-Chloro-2-propene-1-ol:NAD+ oxidoreductase, EC 1.1.1.1
   NAD + cis-3-Chloro-2-propene-1-ol ⇌ H+ + NADH + cis-3-Chloroallyl aldehyde  (cytosol)
   Genes: k141_96512_1487_348